Propanoate degradation in Virgisporangium aliadipatigenens

Class: Organic acid metabolism. Proteins placed by automatic annotation (unreviewed entries).

Member: aconitate hydratase (EC 4.2.1.3). Genes: acnA (Val02_43560, A0A8J4DQV6)
  citrate = D-threo-isocitrate [RHEA:10336]
Member: 3-isopropylmalate dehydratase (EC 4.2.1.33). Genes: leuC (Val02_26140, A0A8J3YL04)
  (2R,3S)-3-isopropylmalate = (2S)-2-isopropylmalate [RHEA:32287]
